LPS O-antigen biosynthesis in Pseudomonas meliae

Class: Bacterial outer membrane biogenesis. Proteins placed by automatic annotation (unreviewed entries).

Member: dTDP-4-dehydrorhamnose reductase (EC 1.1.1.133). Genes: ALO64_00806 (A0A0P9TXL5), ALO64_03480 (A0A0P9V130)
  dTDP-beta-L-rhamnose + NADP(+) = dTDP-4-dehydro-beta-L-rhamnose + NADPH + H(+) [RHEA:21796]
